Malonyl-CoA biosynthesis in Candidatus Venteria ishoeyi

Class: Lipid metabolism. Proteins placed by automatic annotation (unreviewed entries).

Sub-pathway: malonyl-CoA from acetyl-CoA
Step 1 of 1: biotin carboxylase (EC 6.3.4.14). Genes: accC (MBHS_02490, A0A1H6FBV4), cfiB (MBHS_02780, A0A1H6FCZ9)
  N(6)-biotinyl-L-lysyl-[protein] + hydrogencarbonate + ATP = N(6)-carboxybiotinyl-L-lysyl-[protein] + ADP + phosphate + H(+) [RHEA:13501]
Step 1 of 1: acetyl-CoA carboxytransferase (EC 2.1.3.15). Genes: accA (MBHS_02774, A0A1H6F9Z5), accD (MBHS_04138, A0A1H6FDY6)
  N(6)-carboxybiotinyl-L-lysyl-[protein] + acetyl-CoA = N(6)-biotinyl-L-lysyl-[protein] + malonyl-CoA [RHEA:54728]
